Gluconeogenesis in Staphylococcus simiae CCM 7213 = CCUG 51256

Class: Carbohydrate biosynthesis. Proteins placed by automatic annotation (unreviewed entries).

Member: fructose-bisphosphatase (EC 3.1.3.11). Genes: fbp (SS7213T_05456, G5JI09)
  beta-D-fructose 1,6-bisphosphate + H2O = beta-D-fructose 6-phosphate + phosphate [RHEA:11064]
Member: triose-phosphate isomerase (EC 5.3.1.1). Genes: tpiA (SS7213T_01661, G5JFW8)
  D-glyceraldehyde 3-phosphate = dihydroxyacetone phosphate [RHEA:18585]
Member: phosphoenolpyruvate carboxykinase (ATP) (EC 4.1.1.49). Genes: pckA (SS7213T_07847, G5JJB6)
  oxaloacetate + ATP = phosphoenolpyruvate + ADP + CO2 [RHEA:18617]
Member: L-serine ammonia-lyase (EC 4.3.1.17). Genes: SS7213T_05601 (G5JI38)
  L-serine = pyruvate + NH4(+) [RHEA:19169]
